# Phenylalanine metabolism - Salinivibrio kushneri
KEGG pathway sks00360
Organism: Salinivibrio kushneri (Prokaryotes > Bacteria > other Gammaproteobacteria > Salinivibrio)
Derived from the reference map by orthology, which does not show that the pathway is active here.
Class: Metabolism > Amino acid metabolism

Reactions:
* Phenylpyruvate <=> L-Phenylalanine. L-Phenylalanine + 2-Oxoglutarate <=> Phenylpyruvate + L-Glutamate (R00694, EC 2.6.1.1, 2.6.1.57, 2.6.1.9). Catalysed by aspartate aminotransferase: FCN78_13280; histidinol-phosphate aminotransferase: FCN78_08945; aromatic-amino-acid transaminase: FCN78_07590.
* Phenylpyruvate => 2-Hydroxyphenylacetate. Phenylpyruvate + Oxygen <=> 2-Hydroxyphenylacetate + CO2 (R01372, EC 1.13.11.27). Catalysed by 4-hydroxyphenylpyruvate dioxygenase: hppD (FCN78_14590).
* 2-Phenylacetamide => Phenylacetic acid. 2-Phenylacetamide + H2O <=> Phenylacetic acid + Ammonia (R02540, EC 3.5.1.4). Catalysed by amidase: FCN78_07090.
* L-Phenylalanine => N-Acetyl-L-phenylalanine. Acetyl-CoA + L-Phenylalanine <=> CoA + N-Acetyl-L-phenylalanine (R00693, EC 2.3.1.53). Catalysed by L-phenylalanine/L-methionine N-acetyltransferase: FCN78_11905.
* L-Phenylalanine => 2-Phenylacetamide. L-Phenylalanine + Oxygen <=> 2-Phenylacetamide + CO2 (R00698, EC 1.11.1.21). Catalysed by catalase-peroxidase: katG (FCN78_05570).
* L-Phenylalanine => L-Tyrosine. Tetrahydrobiopterin + L-Phenylalanine + Oxygen <=> Dihydrobiopterin + L-Tyrosine + H2O (R01795, EC 1.14.16.1). Catalysed by phenylalanine-4-hydroxylase: FCN78_13635.
